Organism: Chitinophaga terrae (ex Kim and Jung 2007). Proteins placed by automatic annotation (unreviewed entries).

Sub-pathway: 2-oxobutanoate from L-threonine
Step 1 of 1: threonine ammonia-lyase (EC 4.3.1.19). Genes: ilvA (SAMN05660909_02448, A0A1H4C562)
  L-threonine = 2-oxobutanoate + NH4(+) [RHEA:22108]

Sub-pathway: L-isoleucine from 2-oxobutanoate
Step 1 of 4: acetolactate synthase (EC 2.2.1.6). Genes: SAMN05660909_02451 (A0A1H4C4B3), SAMN05660909_02450 (A0A1H4C4P1)
  2 pyruvate + H(+) = (2S)-2-acetolactate + CO2 [RHEA:25249]
Step 3 of 4: dihydroxy-acid dehydratase (EC 4.2.1.9). Genes: ilvD (SAMN05660909_02452, A0A1H4C4M8)
  (2R)-2,3-dihydroxy-3-methylbutanoate = 3-methyl-2-oxobutanoate + H2O [RHEA:24809]
  (2R,3R)-2,3-dihydroxy-3-methylpentanoate = (S)-3-methyl-2-oxopentanoate + H2O [RHEA:27694]
Step 4 of 4: branched-chain-amino-acid transaminase (EC 2.6.1.42). Genes: SAMN05660909_01576 (A0A1H4AAH6)
  L-leucine + 2-oxoglutarate = 4-methyl-2-oxopentanoate + L-glutamate [RHEA:18321]
  L-valine + 2-oxoglutarate = 3-methyl-2-oxobutanoate + L-glutamate [RHEA:24813]
  L-isoleucine + 2-oxoglutarate = (S)-3-methyl-2-oxopentanoate + L-glutamate [RHEA:24801]
Step 4 of 4: branched-chain-amino-acid transaminase (EC 2.6.1.42). Genes: ilvE (SAMN05660909_02453, A0A1H4C4D9)
  L-valine + 2-oxoglutarate = 3-methyl-2-oxobutanoate + L-glutamate [RHEA:24813]
  L-leucine + 2-oxoglutarate = 4-methyl-2-oxopentanoate + L-glutamate [RHEA:18321]
  L-isoleucine + 2-oxoglutarate = (S)-3-methyl-2-oxopentanoate + L-glutamate [RHEA:24801]

Not placed at a step:
Other members. Genes: SAMN05660909_02449 (A0A1H4C4F4)

Pathway: L-isoleucine biosynthesis (amino-acid biosynthesis) in Chitinophaga terrae (ex Kim and Jung 2007).
